Organism: Marisediminitalea alba. Proteins placed by automatic annotation (unreviewed entries).

Sub-pathway: iminoaspartate from L-aspartate (oxidase route)
Step 1 of 1: L-aspartate oxidase (EC 1.4.3.16). Genes: C6Y40_17135 (A0A2S9V7D7)
  L-aspartate + O2 = iminosuccinate + H2O2 [RHEA:25876]

Sub-pathway: quinolinate from L-kynurenine
Step 2 of 3: kynureninase (EC 3.7.1.3). Genes: kynU (C6Y40_14040, A0A2S9V8W8)
  3-hydroxy-L-kynurenine + H2O = 3-hydroxyanthranilate + L-alanine + H(+) [RHEA:25143]
  L-kynurenine + H2O = anthranilate + L-alanine + H(+) [RHEA:16813]

Sub-pathway: quinolinate from iminoaspartate
Step 1 of 1: quinolinate synthase (EC 2.5.1.72). Genes: nadA (C6Y40_19355, A0A2S9V5Z3)
  iminosuccinate + dihydroxyacetone phosphate = quinolinate + phosphate + 2 H2O + H(+) [RHEA:25888]

Sub-pathway: nicotinate D-ribonucleotide from quinolinate
Step 1 of 1: nicotinate-nucleotide diphosphorylase (carboxylating) (EC 2.4.2.19). Genes: C6Y40_22795 (A0A2S9V447)
  nicotinate beta-D-ribonucleotide + CO2 + diphosphate = quinolinate + 5-phospho-alpha-D-ribose 1-diphosphate + 2 H(+) [RHEA:12733]

Sub-pathway: deamido-NAD(+) from nicotinate D-ribonucleotide
Step 1 of 1: nicotinate-nucleotide adenylyltransferase (EC 2.7.7.18). Genes: nadD (C6Y40_23445, A0A2S9V3T1)
  nicotinate beta-D-ribonucleotide + ATP + H(+) = deamido-NAD(+) + diphosphate [RHEA:22860]

Sub-pathway: NAD(+) from deamido-NAD(+) (ammonia route)
Step 1 of 1: NAD(+) synthase (EC 6.3.1.5). Genes: nadE (C6Y40_17100, A0A2S9V7H0)
  deamido-NAD(+) + NH4(+) + ATP = AMP + diphosphate + NAD(+) + H(+) [RHEA:21188]

Pathway: NAD(+) biosynthesis (cofactor biosynthesis) in Marisediminitalea alba.
